Organism: Arthrobotrys flagrans. Proteins placed by automatic annotation (unreviewed entries).

Sub-pathway: lanosterol from farnesyl diphosphate
Step 1 of 3: squalene synthase (EC 2.5.1.21). Genes: DFL_004471 (A0A437A4R2)
  2 (2E,6E)-farnesyl diphosphate + NADPH + H(+) = squalene + 2 diphosphate + NADP(+) [RHEA:32295]
  2 (2E,6E)-farnesyl diphosphate + NADH + H(+) = squalene + 2 diphosphate + NAD(+) [RHEA:32299]
Step 2 of 3: squalene monooxygenase (EC 1.14.14.17). Genes: DFL_007058 (A0A436ZUP6)
  squalene + reduced [NADPH--hemoprotein reductase] + O2 = (S)-2,3-epoxysqualene + oxidized [NADPH--hemoprotein reductase] + H2O + H(+) [RHEA:25282]

Pathway: lanosterol biosynthesis (terpene metabolism) in Arthrobotrys flagrans.
